Protein lipoylation via exogenous pathway in Gambusia affinis

Class: Protein modification. Proteins placed by automatic annotation (unreviewed entries).

Other members. Genes: CCH79_00017280 (A0A315WZZ1)
